One subsystem of EMBL GEMs Thalassolituus oleivorans MIL 1, a genome-scale metabolic model of Thalassolituus oleivorans MIL 1: 128 reactions and 118 genes.
The model file names no subsystems; reactions are grouped by the subsystem or pathway that their identifiers have in BiGG, VMH, KEGG or MetaCyc, so a group may be only a fragment of its pathway.

- 4-amino-4-deoxychorismate -> 4-Aminobenzoate + H+ + Pyruvate in the cytosol. 4-aminobenzoate synthase (EC 4.1.3.38), encoded by WP_015486806.1 or WP_081601181.1.
- 4-Aminobenzoate + 6-hydroxymethyl-dihydropterin pyrophosphate -> Dihydropteroate + Diphosphate in the cytosol. Dihydropteroate synthase (EC 2.5.1.15), encoded by WP_025264894.1.
- ATP + Dihydropteroate + L-Glutamate -> ADP + 7,8-Dihydrofolate + H+ + Phosphate in the cytosol. Dihydrofolate synthase (EC 6.3.2.17), encoded by WP_015486696.1.
- 7,8-Dihydrofolate + H+ + NADPH <-> NADP+ + 5,6,7,8-Tetrahydrofolate in the cytosol. Dihydrofolate reductase (EC 1.5.1.3), encoded by WP_015486193.1 or WP_015488680.1.
- Glyceraldehyde 3-phosphate + H+ + Pyruvate -> CO2 + 1-deoxy-D-xylulose 5-phosphate in the cytosol. 1-deoxy-D-xylulose 5-phosphate synthase (EC 2.2.1.7), encoded by WP_015488320.1.
- 1-deoxy-D-xylulose 5-phosphate + H+ + NADPH -> 2-C-methyl-D-erythritol 4-phosphate + NADP+ in the cytosol. 1-deoxy-D-xylulose reductoisomerase (EC 1.1.1.267), encoded by WP_015487560.1.
- 2-C-methyl-D-erythritol 4-phosphate + CTP + H+ -> 4-(cytidine 5'-diphospho)-2-C-methyl-D-erythritol + Diphosphate in the cytosol. 2-C-methyl-D-erythritol 4-phosphate cytidylyltransferase (EC 2.7.7.60), encoded by WP_015488170.1.
- 4-(cytidine 5'-diphospho)-2-C-methyl-D-erythritol + ATP -> 2-phospho-4-(cytidine 5'-diphospho)-2-C-methyl-D-erythritol + ADP + H+ in the cytosol. 4-(cytidine 5'-diphospho)-2-C-methyl-D-erythritol kinase (EC 2.7.1.148), encoded by WP_015486005.1.
- 2-phospho-4-(cytidine 5'-diphospho)-2-C-methyl-D-erythritol -> 2-C-methyl-D-erythritol 2,4-cyclodiphosphate + CMP in the cytosol. 2-C-methyl-D-erythritol 2,4-cyclodiphosphate synthase (EC 4.6.1.12), encoded by WP_015488169.1.
- 2-C-methyl-D-erythritol 2,4-cyclodiphosphate + NADH -> 1-hydroxy-2-methyl-2-(E)-butenyl 4-diphosphate + H2O + NAD+ in the cytosol. 2C-methyl-D-erythritol 2,4 cyclodiphosphate dehydratase, encoded by WP_015487777.1.
- H+ + 1-hydroxy-2-methyl-2-(E)-butenyl 4-diphosphate + NADH -> Dimethylallyl diphosphate + H2O + NAD+ in the cytosol. 1-hydroxy-2-methyl-2-(E)-butenyl 4-diphosphate reductase (dmpp) (EC 1.17.1.2), encoded by WP_025265191.1.
- Dimethylallyl diphosphate + Isopentenyl diphosphate -> Geranyl diphosphate + Diphosphate in the cytosol. Dimethylallyltranstransferase (EC 2.5.1.1), encoded by WP_015488321.1.
- Geranyl diphosphate + Isopentenyl diphosphate -> Farnesyl diphosphate + Diphosphate in the cytosol. Geranyltranstransferase (EC 2.5.1.10), encoded by WP_015488321.1.
- Farnesyl diphosphate + 5 Isopentenyl diphosphate -> All-trans-Octaprenyl diphosphate + 5 Diphosphate in the cytosol. Octaprenyl pyrophosphate synthase (EC 2.5.1.90), encoded by WP_015487994.1.
- 1,4-Dihydroxy-2-naphthoate + All-trans-Octaprenyl diphosphate -> 2-Demethylmenaquinone 8 + CO2 + H+ + Diphosphate in the cytosol. 1,4-dihydroxy-2-naphthoate octaprenyltransferase, no gene assigned.
- 2-Demethylmenaquinone 8 + S-Adenosyl-L-methionine -> S-Adenosyl-L-homocysteine + H+ + Menaquinone 8 in the cytosol. S-adenosylmethione:2-demethylmenaquinone methyltransferase, encoded by WP_015485428.1 or WP_015486788.1.
- 4-Hydroxybenzoate + All-trans-Octaprenyl diphosphate -> 3-Octaprenyl-4-hydroxybenzoate + Diphosphate in the cytosol. Hydroxybenzoate octaprenyltransferase (EC 2.5.1.39), encoded by WP_015485353.1.
- 3-Octaprenyl-4-hydroxybenzoate + H+ -> 2-Octaprenylphenol + CO2 in the cytosol. Octaprenyl-hydroxybenzoate decarboxylase (EC 4.1.1.98), encoded by WP_025266587.1.
- 2-Octaprenylphenol + 0.5 O2 -> 2-Octaprenyl-6-hydroxyphenol in the cytosol. 2-Octaprenylphenol hydroxylase, encoded by WP_015485426.1.
- Farnesyl diphosphate + 8 Isopentenyl diphosphate -> 8 Diphosphate + Undecaprenyl diphosphate in the cytosol. Undecaprenyl diphosphate synthase (EC 2.5.1, 2.5.1.31, 2.5.1.), encoded by WP_025265096.1.
- H+ + 1-hydroxy-2-methyl-2-(E)-butenyl 4-diphosphate + NADH -> H2O + Isopentenyl diphosphate + NAD+ in the cytosol. 1-hydroxy-2-methyl-2-(E)-butenyl 4-diphosphate reductase (ipdp) (EC 1.17.1.2), encoded by WP_015487982.1 or WP_025265191.1.
- 1-deoxy-D-xylulose 5-phosphate + NAD+ + O-Phospho-4-hydroxy-L-threonine -> CO2 + H+ + 2 H2O + NADH + Pyridoxine 5'-phosphate + Phosphate in the cytosol. Pyridoxine 5'-phosphate synthase, encoded by WP_015485774.1 and WP_015486097.1.
- O2 + Pyridoxine 5'-phosphate -> Hydrogen peroxide + Pyridoxal 5'-phosphate in the cytosol. Pyridoxine 5'-phosphate oxidase (EC 1.4.3.5), encoded by WP_015486440.1 or WP_015488136.1.
- D-Alanine + Pyridoxal 5'-phosphate -> Pyridoxamine 5'-phosphate + Pyruvate in the cytosol. D-alanine transaminase, encoded by WP_015488240.1.
- H2O + Pyridoxamine 5'-phosphate -> Phosphate + Pyridoxamine in the cytosol. Hypothetical enyme (EC 3.1.3.74), no gene assigned.
- H2O + O2 + Pyridoxamine 5'-phosphate -> Hydrogen peroxide + Ammonium + Pyridoxal 5'-phosphate in the cytosol. Pyridoxamine 5'-phosphate oxidase (EC 1.4.3.5), encoded by WP_015486440.1 or WP_015488136.1.
- L-Alanine + Pyridoxal 5'-phosphate -> Pyridoxamine 5'-phosphate + Pyruvate in the cytosol. Alanine transaminase, encoded by WP_015488240.1.
- ATP + L-Cysteine + 1-deoxy-D-xylulose 5-phosphate + L-Tyrosine -> 4-Methyl-5-(2-phosphoethyl)-thiazole + L-Alanine + AMP + CO2 + H+ + H2O + Diphosphate + 4-Hydroxy-benzyl alcohol in the cytosol. Thiazole phosphate synthesis, encoded by WP_015487222.1 or WP_015488252.1.
- 2-Methyl-4-amino-5-hydroxymethylpyrimidine diphosphate + 4-Methyl-5-(2-phosphoethyl)-thiazole + H+ -> Diphosphate + Thiamin monophosphate in the cytosol. Thiamine-phosphate diphosphorylase (EC 2.5.1.3), encoded by WP_015487221.1.
- ATP + Thiamin monophosphate -> ADP + Thiamine diphosphate in the cytosol. Thiamine-phosphate kinase (EC 2.7.4.16), encoded by WP_015486831.1 or WP_015488252.1.
- H2O + Thiamine diphosphate -> H+ + Phosphate + Thiamin monophosphate in the cytosol. Thiamin pyrophosphatase (EC 3.6.1.15), encoded by WP_015486946.1.
- 2-Demethylmenaquinol 8 + S-Adenosyl-L-methionine -> S-Adenosyl-L-homocysteine + H+ + Menaquinol 8 in the cytosol. S-adenosylmethione:2-demthylmenaquinole methyltransferase (menaquinone 8) (EC 2.1.1.163), encoded by WP_015485428.1.
- 5-amino-1-(5-phospho-D-ribosyl)imidazole + H2O -> 4-Amino-2-methyl-5-phosphomethylpyrimidine + 2 Formate + 4 H+ in the cytosol. 4-amino-2-methyl-5-phosphomethylpyrimidine synthetase, encoded by WP_015487225.1.
- 4-Amino-2-methyl-5-phosphomethylpyrimidine + ATP -> 2-Methyl-4-amino-5-hydroxymethylpyrimidine diphosphate + ADP in the cytosol. Phosphomethylpyrimidine kinase (EC 2.7.4.7), no gene assigned.
- 2-Methyl-4-amino-5-hydroxymethylpyrimidine diphosphate + H2O -> 4-Amino-2-methyl-5-phosphomethylpyrimidine + H+ + Phosphate in the cytosol. 2-Methyl-4-amino-5-hydroxymethylpyrimidine diphosphatase, encoded by WP_015486946.1.
- 5-amino-1-(5-phospho-D-ribosyl)imidazole + H2O + NAD+ -> 4-Amino-2-methyl-5-phosphomethylpyrimidine + 2 Formate + 3 H+ + NADH in the cytosol. 4-amino-2-methyl-5-phosphomethylpyrimidine synthetase, encoded by WP_015487225.1.
- L-Aspartate + H+ -> Beta-Alanine + CO2 in the cytosol. Aspartate 1-decarboxylase (EC 4.1.1.15), encoded by WP_015488111.1.
- Beta-Alanine + ATP + (R)-Pantoate -> AMP + H+ + (R)-Pantothenate + Diphosphate in the cytosol. Pantothenate synthase (EC 6.3.2.1), encoded by WP_015488110.1.
- ATP + (R)-Pantothenate -> D-4'-Phosphopantothenate + ADP + H+ in the cytosol. Pantothenate kinase (EC 2.7.1.33), encoded by WP_081601168.1.
- D-4'-Phosphopantothenate + CTP + L-Cysteine -> N-((R)-4-Phosphopantothenoyl)-L-cysteine + CMP + H+ + Diphosphate in the cytosol. Phosphopantothenate-cysteine ligase (EC 6.3.2.5), encoded by WP_015485399.1.
- N-((R)-4-Phosphopantothenoyl)-L-cysteine + H+ -> CO2 + Pantetheine 4'-phosphate in the cytosol. Phosphopantothenoylcysteine decarboxylase (EC 4.1.1.36), encoded by WP_015485399.1.
- ATP + H+ + Pantetheine 4'-phosphate -> Dephospho-CoA + Diphosphate in the cytosol. Pantetheine-phosphate adenylyltransferase (EC 2.7.7.3), encoded by WP_015485409.1.
- ATP + Dephospho-CoA -> ADP + CoA + H+ in the cytosol. Dephospho-CoA kinase (EC 2.7.1.24), encoded by WP_015485863.1.
- L-Aspartate + O2 -> H+ + Hydrogen peroxide + Iminoaspartate in the cytosol. L-aspartate oxidase (EC 1.4.3.16), encoded by WP_015486086.1.
- Dihydroxyacetone phosphate + Iminoaspartate -> 2 H2O + Phosphate + Quinolinate in the cytosol. Quinolinate synthase (EC 2.5.1.72), encoded by WP_015487261.1.
- 2 H+ + 5-Phospho-alpha-D-ribose 1-diphosphate + Quinolinate -> CO2 + Nicotinate D-ribonucleotide + Diphosphate in the cytosol. Nicotinate-nucleotide diphosphorylase (carboxylating) (EC 2.4.2.19), encoded by WP_015485868.1.
- L-Cysteine + Dethiobiotin -> L-Alanine + Biotin + 2 H+ in the cytosol. Biotin synthase (ala-L producing), encoded by WP_015485815.1.
- Dethiobiotin + 2 Sulfur <-> Biotin + Hydrogen sulfide in the cytosol. Biotin synthase (EC 2.8.1.6), no gene assigned.
- S-Adenosyl-L-methionine + Dethiobiotin + Sulfur -> Biotin + 5'-Deoxyadenosine + H+ + L-Methionine in the cytosol. Biotin synthase (EC 2.8.1.6), encoded by WP_015485815.1.
- 5'-Deoxyadenosine + H2O -> 5'-deoxyribose + Adenine in the cytosol. 5'-deoxyadenosine nuclosidase, no gene assigned.
- ATP + Cobinamide + H+ <-> Adenosyl cobinamide + Inorganic triphosphate in the cytosol. Cobinamide adenyltransferase (EC 2.5.1.17), encoded by WP_015485880.1.
- ATP + Cob(I)alamin + H+ <-> Adenosylcobalamin + Inorganic triphosphate in the cytosol. Cob(I)alamin adenosyltransferase (EC 2.5.1.17), encoded by WP_015485880.1.
- ATP + Cobinamide + H2O -> Adenosyl cobinamide + Phosphate + Diphosphate in the cytosol. Cobinamide adenyltransferase, encoded by WP_015485880.1.
- ATP + Cob(I)alamin + H2O -> Adenosylcobalamin + Phosphate + Diphosphate in the cytosol. Cob(I)alamin adenosyltransferase (EC 2.5.1.17), encoded by WP_015485880.1.
- GTP + H2O -> Cyclic pyranopterin monophosphate + Diphosphate in the cytosol. Cyclic pyranopterin monophosphate synthase (EC 4.1.99.18), encoded by WP_015488604.1 and WP_015488607.1.
- Cyclic pyranopterin monophosphate + Cu2+ + 2 MoaD Protein with thiocarboxylate -> 5 H+ + 2 MoaD Protein with carboxylate + Molybdopterin in the cytosol. Molybdopterin synthase, no gene assigned.
- ATP + H+ + MoaD Protein with carboxylate -> MoaD Protein with bound AMP + Diphosphate in the cytosol. Molybdopterin synthase sulfurylase, encoded by WP_015486011.1.
- IscS with bound sulfur + MoaD Protein with bound AMP + NADH -> AMP + IscS sulfur acceptor protein + MoaD Protein with thiocarboxylate + NAD+ in the cytosol. MoaD sulfuration (nadh, assumed), no gene assigned.
- L-Cysteine + IscS sulfur acceptor protein -> L-Alanine + IscS with bound sulfur in the cytosol. ISC Cysteine desulfuration, encoded by WP_015486120.1.
- ATP + H+ + Molybdopterin -> Adenylated molybdopterin + Diphosphate in the cytosol. Molybdopterin adenylyltransferase (EC 2.7.7.75), encoded by WP_015488606.1.
- Molybdenum cofactor + Adenylated molybdopterin -> AMP + Bis-molybdenum cofactor + Cu2+ in the cytosol. Bis-molybdenum cofactor synthase, encoded by WP_015488235.1.
- Bis-molybdenum cofactor + GTP + H+ -> Bis-molybdopterin mono-guanine dinucleotide + Diphosphate in the cytosol. Bis-molybdopterin guanine dinucleotide synthase (single GDP), encoded by WP_015488605.1.
- Bis-molybdopterin mono-guanine dinucleotide + GTP + H+ -> Bis-molybdopterin guanine dinucleotide + Diphosphate in the cytosol. Bis-molybdopterin guanine dinucleotide synthase, encoded by WP_015488605.1.
- 2 H+ + Molybdate + Adenylated molybdopterin -> AMP + Cu2+ + H2O + Molybdenum cofactor in the cytosol. Molybdenum cofactor synthase, encoded by WP_015488235.1.
- D-Ribulose 5-phosphate -> 3,4-dihydroxy-2-butanone 4-phosphate + Formate + H+ in the cytosol. 3,4-Dihydroxy-2-butanone-4-phosphate synthase (EC 4.1.99.12), encoded by WP_015488249.1.
- 4-(1-D-Ribitylamino)-5-aminouracil + 3,4-dihydroxy-2-butanone 4-phosphate -> 6,7-Dimethyl-8-(1-D-ribityl)lumazine + 2 H2O + Phosphate in the cytosol. Riboflavin synthase (EC 2.5.1.78), encoded by WP_015486376.1 or WP_015488250.1.
- 2 6,7-Dimethyl-8-(1-D-ribityl)lumazine -> 4-(1-D-Ribitylamino)-5-aminouracil + Riboflavin in the cytosol. Riboflavin synthase (EC 2.5.1.9), encoded by WP_015485915.1 or WP_015488248.1.
- ATP + Riboflavin -> ADP + FMN + H+ in the cytosol. Riboflavin kinase (EC 2.7.1.26), encoded by WP_015487986.1.
- ATP + FMN + H+ -> FAD + Diphosphate in the cytosol. FMN adenylyltransferase (EC 2.7.7.2), encoded by WP_015487986.1.
- FMN + H+ + NADPH -> Reduced FMN + NADP+ in the cytosol. FMN reductase (EC 1.5.1.39), encoded by WP_015486345.1 or WP_015488739.1.
- D-Erythrose 4-phosphate + H2O + NAD+ <-> 4-Phospho-D-erythronate + 2 H+ + NADH in the cytosol. Erythrose 4-phosphate dehydrogenase (EC 1.2.1.72), encoded by WP_015488368.1.
- 4-Phospho-D-erythronate + NAD+ <-> H+ + NADH + 2-Oxo-3-hydroxy-4-phosphobutanoate in the cytosol. Erythronate 4-phosphate (4per) dehydrogenase (EC 1.1.1.290), encoded by WP_015487082.1.
- L-Glutamate + 2-Oxo-3-hydroxy-4-phosphobutanoate <-> 2-Oxoglutarate + O-Phospho-4-hydroxy-L-threonine in the cytosol. O-Phospho-4-hydroxy-L-threonine:2-oxoglutarate aminotransferase (EC 2.6.1.52), encoded by WP_015487409.1.
- H2O + O-Phospho-4-hydroxy-L-threonine -> 4-Hydroxy-L-threonine + Phosphate in the cytosol. 4-Hydroxy-L-threonine synthase (EC 4.2.3.1), encoded by WP_041588708.1.
- FAD + H+ + NADH -> FADH2 + NAD+ in the cytosol. FAD reductase (EC 1.5.1.45), encoded by WP_015488739.1.
- FADH2 + 2 Fe3+ -> FAD + 2 Fe2+ + 2 H+ in the cytosol. Fe(III) reduction, encoded by WP_015488739.1.
- Fe2+ + Protoporphyrin -> 2 H+ + Protoheme in the cytosol. Ferrochelatase (EC 4.99.1.1), encoded by WP_081601077.1.
- ATP + FADH2 + 2 Fe2+ + H2O + SufBCD with bound [2Fe-2S] cluster + 2 SufSE with bound sulfur -> ADP + FAD + 7 H+ + Phosphate + SufBCD with two bound [2Fe-2S] clusters + 2 SufSE sulfur acceptor complex in the cytosol. SUF [2Fe-2S] Synthesis II, no gene assigned.
- FADH2 + 2 H+ + SufBCD with two bound [2Fe-2S] clusters -> FAD + SufBCD with bound [4Fe-4S] cluster in the cytosol. SUF [4Fe-4S] Reduction, encoded by WP_015487467.1 and WP_015487468.1 and WP_015487469.1.
- 4 H+ + SufBCD with bound [4Fe-4S] cluster -> [4Fe-4S] iron-sulfur cluster + SufBCD scaffold complex in the cytosol. SUF [4Fe-4S] Transfer, encoded by WP_015487467.1 and WP_015487468.1 and WP_015487469.1 and WP_015487471.1.
- [4Fe-4S] iron-sulfur cluster + 2 S-Adenosyl-L-methionine + H+ + NAD+ + Octanoate (protein bound) -> [2Fe-2S] iron-sulfur cluster + 2 5'-Deoxyadenosine + 2 Fe2+ + Lipoate (protein bound) + 2 L-Methionine + NADH in the cytosol. Lipoate synthase, encoded by WP_015487999.1.
- [2Fe-2S] iron-sulfur cluster + S-Adenosyl-L-methionine + Dethiobiotin -> [2Fe-1S] desulfurated iron-sulfur cluster + Biotin + 5'-Deoxyadenosine + H+ + L-Methionine in the cytosol. Biotin synthase, encoded by WP_015485815.1.
- [2Fe-1S] desulfurated iron-sulfur cluster + ATP + H2O + SufBCD scaffold complex + SufSE with bound sulfur -> ADP + 5 H+ + Phosphate + SufBCD with bound [2Fe-2S] cluster + SufSE sulfur acceptor complex in the cytosol. SUF [2Fe-2S] regeneration, encoded by WP_015487467.1 and WP_015487468.1 and WP_015487469.1 and WP_015487470.1 and WP_015488361.1.
- 4 H+ + SufBCD with bound [2Fe-2S] cluster -> [2Fe-2S] iron-sulfur cluster + SufBCD scaffold complex in the cytosol. SUF [2Fe-2S] Transfer, encoded by WP_015487467.1 and WP_015487468.1 and WP_015487469.1 and WP_015487471.1.
- L-Cysteine + SufSE sulfur acceptor complex -> L-Alanine + SufSE with bound sulfur in the cytosol. SUF Cysteine desulfuration, encoded by WP_015487470.1 and WP_015488361.1.
- Fe2+ + Sirohydrochlorin -> 3 H+ + Siroheme in the cytosol. Sirohydrochlorin ferrochelatase (EC 4.99.1.4), encoded by WP_015486603.1 or WP_015486932.1.
- ATP + L-Cysteine + L-Glutamate -> ADP + Gamma-L-Glutamyl-L-cysteine + H+ + Phosphate in the cytosol. Gamma-glutamylcysteine synthetase (EC 6.3.2.2), encoded by WP_015488720.1.
- ATP + Gamma-L-Glutamyl-L-cysteine + Glycine -> ADP + Reduced glutathione + H+ + Phosphate in the cytosol. Glutathione synthetase (EC 6.3.2.3), encoded by WP_015485459.1.
- Formaldehyde + Reduced glutathione <-> Hydroxymethylglutathione in the cytosol. Formaldehyde glutathione ligase (spontaneous) (EC 4.4.1.22), spontaneous (no gene).
- Hydroxymethylglutathione + NAD+ <-> S-Formylglutathione + H+ + NADH in the cytosol. Formaldehyde dehydrogenase (EC 1.1.1, 1.1.1.284), encoded by WP_025264711.1.
- S-Formylglutathione + H2O -> Formate + Reduced glutathione + H+ in the cytosol. S-Formylglutathione hydralase (EC 3.1.2.12), encoded by WP_015488120.1.
- Oxidized glutathione + H+ + NADPH <-> 2 Reduced glutathione + NADP+ in the cytosol. Glutathione oxidoreductase (EC 1.8.1.7), encoded by WP_015486904.1.
- Reduced glutathione + H2O -> Cys-Gly + L-Glutamate in the periplasm. Glutathione hydralase (periplasmic) (EC 3.4.19, 3.4.19.13), encoded by WP_015485407.1.
- GTP + H2O -> 2-Amino-4-hydroxy-6-(erythro-1,2,3-trihydroxypropyl)dihydropteridine triphosphate + Formate + H+ in the cytosol. GTP cyclohydrolase I (EC 3.5.4.16), encoded by WP_015487161.1.
- 2-Amino-4-hydroxy-6-(erythro-1,2,3-trihydroxypropyl)dihydropteridine triphosphate + H2O -> Dihydroneopterin monophosphate + H+ + Diphosphate in the cytosol. Dihydroneopterin triphosphate pyrophosphatase (EC 3.6.1.67), encoded by WP_015485522.1 or WP_015485987.1 or WP_015486289.1 or WP_015487134.1 or WP_025266552.1.
- Dihydroneopterin monophosphate + H2O -> Dihydroneopterin + Phosphate in the cytosol. Dihydroneopterin monophosphate dephosphorylase (EC 3.6.1.-), encoded by WP_015485522.1 or WP_015487134.1 or WP_025266552.1.
- Dihydroneopterin <-> 6-hydroxymethyl dihydropterin + Glycolaldehyde in the cytosol. Dihydroneopterin aldolase reversible (EC 4.1.2.25), encoded by WP_015485759.1.
- 6-hydroxymethyl dihydropterin + ATP -> 6-hydroxymethyl-dihydropterin pyrophosphate + AMP + H+ in the cytosol. 6-hydroxymethyl-dihydropterin pyrophosphokinase (EC 2.7.6.3), encoded by WP_015485760.1 or WP_015488108.1.
- GTP + 3 H2O -> 2,5-Diamino-6-(ribosylamino)-4-(3H)-pyrimidinone 5'-phosphate + Formate + 2 H+ + Diphosphate in the cytosol. GTP cyclohydrolase II (25drapp) (EC 3.5.4.25), no gene assigned.
- 2,5-Diamino-6-(ribosylamino)-4-(3H)-pyrimidinone 5'-phosphate + H+ + H2O -> 5-Amino-6-(5'-phosphoribosylamino)uracil + Ammonium in the cytosol. Diaminohydroxyphosphoribosylaminopryrimidine deaminase (25drapp) (EC 3.5.4.26), encoded by WP_015488247.1.
- 5-Amino-6-(5'-phosphoribosylamino)uracil + H+ + NADPH -> 5-Amino-6-(5'-phosphoribitylamino)uracil + NADP+ in the cytosol. 5-amino-6-(5-phosphoribosylamino)uracil reductase (EC 1.1.1.193), encoded by WP_015488247.1.
- 5-Amino-6-(5'-phosphoribitylamino)uracil + H2O -> 4-(1-D-Ribitylamino)-5-aminouracil + Phosphate in the cytosol. Pyrimidine phosphatase (EC 3.1.3.-), no gene assigned.
- ATP + GTP -> AMP + Guanosine 3'-diphosphate 5'-triphosphate + H+ in the cytosol. GTP diphosphokinase (EC 2.7.6.5), encoded by WP_015486102.1.
- Guanosine 3'-diphosphate 5'-triphosphate + H2O -> H+ + Phosphate + Guanosine 3',5'-bis(diphosphate) in the cytosol. Guanosine-5'-triphosphate,3'-diphosphate diphosphatase (EC 3.6.1.40), encoded by WP_015488646.1.
- H2O + Guanosine 3',5'-bis(diphosphate) -> GDP + Diphosphate in the cytosol. Guanosine-3',5'-bis(diphosphate) 3'-diphosphatase (EC 3.1.7.2), encoded by WP_015485368.1.
- 4-Amino-5-hydroxymethyl-2-methylpyrimidine + ATP -> 4-Amino-2-methyl-5-phosphomethylpyrimidine + ADP + H+ in the cytosol. Hydroxymethylpyrimidine kinase (ATP) (EC 2.7.1.49), encoded by WP_081601056.1.
- H+ + Octanoyl-ACP (n-C8:0ACP) -> Acyl carrier protein + Octanoate (protein bound) in the cytosol. Lipoyl(octanoyl) transferase, encoded by WP_015488000.1.
- 3-Methyl-2-oxobutanoate + H2O + 5,10-Methylenetetrahydrofolate -> 2-Dehydropantoate + 5,6,7,8-Tetrahydrofolate in the cytosol. 3-methyl-2-oxobutanoate hydroxymethyltransferase (EC 2.1.2.11), encoded by WP_015488109.1.
- 2-Dehydropantoate + H+ + NADPH -> NADP+ + (R)-Pantoate in the cytosol. 2-dehydropantoate 2-reductase (EC 1.1.1.169), encoded by WP_015485699.1 or WP_015488358.1 or WP_081601148.1.
- H2O + NAD+ -> AMP + 2 H+ + NMN in the cytosol. NAD diphosphatase (EC 3.6.1.9), encoded by WP_015486344.1 or WP_015488444.1.
- ATP + H+ + NMN -> NAD+ + Diphosphate in the cytosol. Nicotinamide-nucleotide adenylyltransferase (EC 2.7.7.18), encoded by WP_015488014.1.
- ATP + NAD+ -> ADP + H+ + NADP+ in the cytosol. NAD kinase (EC 2.7.1.23), encoded by WP_015486306.1.
- ATP + Deamino-NAD+ + Ammonium -> AMP + H+ + NAD+ + Diphosphate in the cytosol. NAD synthase (nh3) (EC 6.3.1.5), encoded by WP_015487972.1.
- O-Succinylbenzoyl-CoA -> CoA + 1,4-Dihydroxy-2-naphthoate in the cytosol. Naphthoate synthase (EC 4.1.3.36), encoded by WP_015487286.1.
- ATP + Pyridoxal -> ADP + H+ + Pyridoxal 5'-phosphate in the cytosol. Pyridoxal kinase (EC 2.7.1.35), no gene assigned.
- ATP + N Ribosylnicotinamide C11H15N2O5 -> ADP + H+ + NMN in the cytosol. Ribosylnicotinamide kinase (EC 2.7.1.22), no gene assigned.
- Coproporphyrinogen III + 2 H+ + O2 -> 2 CO2 + 2 H2O + Protoporphyrinogen IX in the cytosol. Coproporphyrinogen oxidase (O2 required) (EC 1.3.3.3), encoded by WP_015485309.1.
- 1.5 O2 + Protoporphyrinogen IX -> 3 H2O + Protoporphyrin in the cytosol. Protoporphyrinogen oxidase (aerobic) (EC 1.3.3.4), encoded by WP_015485498.1 or WP_015486010.1.
- 2 S-Adenosyl-L-methionine + Coproporphyrinogen III -> 2 CO2 + 2 5'-Deoxyadenosine + 2 L-Methionine + Protoporphyrinogen IX in the cytosol. Oxygen Independent coproporphyrinogen-III oxidase (EC 1.3.99.22), encoded by WP_015486236.1 or WP_015488621.1.
- L-Glutamate 1-semialdehyde <-> 5-Amino-4-oxopentanoate in the cytosol. Glutamate-1-semialdehyde aminotransferase (EC 5.4.3.8), encoded by WP_041588603.1.
- 2 5-Amino-4-oxopentanoate -> H+ + 2 H2O + Porphobilinogen in the cytosol. Porphobilinogen synthase (EC 4.2.1.24), encoded by WP_015488644.1.
- H2O + 4 Porphobilinogen -> Hydroxymethylbilane + 4 Ammonium in the cytosol. Hydroxymethylbilane synthase (EC 4.3.1.8), encoded by WP_015488758.1.
- Hydroxymethylbilane -> H2O + Uroporphyrinogen III in the cytosol. Uroporphyrinogen-III synthase (EC 4.2.1.75), encoded by WP_015488757.1.
- 2 S-Adenosyl-L-methionine + Uroporphyrinogen III -> 2 S-Adenosyl-L-homocysteine + Dihydrosirohydrochlorin + H+ in the cytosol. Uroporphyrinogen methyltransferase (EC 2.1.1.107), encoded by WP_015486603.1 or WP_015486932.1 or WP_015488756.1.
- Dihydrosirohydrochlorin + NAD+ -> H+ + NADH + Sirohydrochlorin in the cytosol. Sirohydrochlorin dehydrogenase (NAD) (EC 1.3.1.76), encoded by WP_015486603.1 or WP_015486932.1.
- 4 H+ + Uroporphyrinogen III -> 4 CO2 + Coproporphyrinogen III in the cytosol. Uroporphyrinogen decarboxylase (uroporphyrinogen III) (EC 4.1.1.37), encoded by WP_025266357.1.
- L-Glutamyl-tRNA(Glu) + H+ + NADPH -> L-Glutamate 1-semialdehyde + NADP+ + TRNA (Glu) in the cytosol. Glutamyl-tRNA reductase (EC 1.2.1.70), encoded by WP_015486008.1.
- ATP + L-Glutamate + TRNA (Glu) -> AMP + L-Glutamyl-tRNA(Glu) + Diphosphate in the cytosol. Glutamyl-tRNA synthetase (EC 6.1.1.24), encoded by WP_015487046.1 or WP_015488103.1.

Genes: WP_015486946.1, WP_041588708.1, WP_015486806.1, WP_081601181.1, WP_015488240.1, WP_015485428.1, WP_015486788.1, WP_015487225.1, WP_015488247.1, WP_015488111.1, WP_015486086.1, WP_015488235.1, WP_015488605.1, WP_015485815.1, WP_015485880.1, WP_015486005.1, WP_015488604.1, WP_015488607.1, WP_015485309.1, WP_015486236.1, WP_015488621.1, WP_015488249.1, WP_015486193.1, WP_015488680.1, WP_015486696.1, WP_015485759.1, WP_025264894.1, WP_015488321.1, WP_025265191.1, WP_015485522.1, WP_015487134.1, WP_025266552.1, WP_015485987.1, WP_015486289.1, WP_015485863.1, WP_015485699.1, WP_015488358.1, WP_081601148.1, WP_015487560.1, WP_015488320.1, WP_015488368.1, WP_015488739.1, WP_025264711.1, WP_081601077.1, WP_015487986.1, WP_015486345.1, WP_041588603.1, WP_015488720.1, WP_015486008.1, WP_015487046.1, WP_015488103.1, WP_015486904.1, WP_015485407.1, WP_015485459.1, WP_015487161.1, WP_015488646.1, WP_015486102.1, WP_015485353.1, WP_015488758.1, WP_081601056.1, WP_015485760.1, WP_015488108.1, WP_015486120.1, WP_015487982.1, WP_015488000.1, WP_015487999.1, WP_015487777.1, WP_015488169.1, WP_015488170.1, WP_015488109.1, WP_015488606.1, WP_015486011.1, WP_015486344.1, WP_015488444.1, WP_015486306.1, WP_015487972.1, WP_015488014.1, WP_015485868.1, WP_015487286.1, WP_015487994.1, WP_015487409.1, WP_025266587.1, WP_015485426.1, WP_015488110.1, WP_015486440.1, WP_015488136.1, WP_015485774.1, WP_015486097.1, WP_015487082.1, WP_081601168.1, WP_015488644.1, WP_015485399.1, WP_015485368.1, WP_015485498.1, WP_015486010.1, WP_015485409.1, WP_015487261.1, WP_015486376.1, WP_015488250.1, WP_015485915.1, WP_015488248.1, WP_015487467.1, WP_015487468.1, WP_015487469.1, WP_015487470.1, WP_015488361.1, WP_015487471.1, WP_015488120.1, WP_015486603.1, WP_015486932.1, WP_015487222.1, WP_015488252.1, WP_015486831.1, WP_015487221.1, WP_025265096.1, WP_015488756.1, WP_015488757.1, WP_025266357.1

Subsystem: Cofactor and Prosthetic Group Biosynthesis